# Solute transport > primary active transport > ABC superfamily > ABC2 family > subfamily ABCG transporter

Organism: Coffea canephora
Source: MapMan bin assignment (PLAZA 5.0)

Genes assigned to this bin (45):
- Cc00_g20000
- Cc00_g20080
- Cc01_g04940
- Cc01_g04960
- Cc01_g09620
- Cc01_g10590
- Cc01_g10780
- Cc02_g08610
- Cc02_g08630
- Cc02_g09950
- Cc02_g09960
- Cc02_g11100
- Cc02_g21280
- Cc02_g23880
- Cc02_g35680
- Cc02_g35690
- Cc02_g35700
- Cc02_g35710
- Cc02_g35720
- Cc03_g14970
- Cc04_g02600
- Cc04_g02620
- Cc04_g03730
- Cc04_g03740
- Cc05_g08210
- Cc05_g12490
- Cc05_g15220
- Cc06_g04080
- Cc06_g05430
- Cc06_g06960
- Cc06_g09210
- Cc07_g18420
- Cc08_g05640
- Cc08_g08030
- Cc09_g08420
- Cc10_g10680
- Cc11_g00540
- Cc11_g01420
- Cc11_g01430
- Cc11_g01450
- Cc11_g01460
- Cc11_g01470
- Cc11_g01480
- Cc11_g08910
- Cc11_g10830

Identifier: 24.1.3.2.2
Parent bin: Solute transport > primary active transport > ABC superfamily > ABC2 family
